Organism: Zea mays Ms71
Source: MaizeGDB_E2P2_Ms71 E2P2 pathway table (computationally predicted pathway/genome database)

Steps:
1. L-serine + a tetrahydrofolate <=> glycine + a 5,10-methylenetetrahydrofolate + H2O (EC 2.1.2.1)
   enzyme: glycine hydroxymethyltransferase, encoded by Zm00035ab031350, Zm00035ab051250, Zm00035ab058130, Zm00035ab087150, Zm00035ab150570, Zm00035ab166130, Zm00035ab175450, Zm00035ab331060, Zm00035ab358300, Zm00035ab380120
   follows step 3, 6
2. a 5,10-methylenetetrahydrofolate + dUMP => dTMP + a 7,8-dihydrofolate (EC 2.1.1.45)
   enzyme: thymidylate synthase, encoded by Zm00035ab115750, Zm00035ab175050, Zm00035ab185150
   follows step 4
3. a 7,8-dihydrofolate + NADPH + H+ => a tetrahydrofolate + NADP+ (EC 1.5.1.3)
   enzyme: dihydrofolate reductase, encoded by Zm00035ab083840, Zm00035ab114670, Zm00035ab115750, Zm00035ab175050, Zm00035ab185150, Zm00035ab344340
4. glycine + a tetrahydrofolate + NAD+ => a 5,10-methylenetetrahydrofolate + ammonium + CO2 + NADH (EC 1.4.1.27)
   no enzyme is linked to this step in the database
   follows step 6
5. a 5,10-methylenetetrahydrofolate + H+ + NADH => a 5-methyltetrahydrofolate + NAD+ (EC 1.5.1.20)
   enzyme: methylenetetrahydrofolate reductase [NAD(P)H], encoded by Zm00035ab063430
   follows step 1
6. L-homocysteine + a 5-methyltetrahydrofolate => L-methionine + a tetrahydrofolate (EC 2.1.1.13)
   enzyme: methionine synthase, encoded by Zm00035ab228730
7. a tetrahydrofolate + ATP + formate <=> an N10-formyltetrahydrofolate + ADP + phosphate (EC 6.3.4.3)
   enzyme: formate--tetrahydrofolate ligase, encoded by Zm00035ab327330
8. a 5,10-methylenetetrahydrofolate + NADP+ <=> a 5,10-methenyltetrahydrofolate + NADPH (EC 1.5.1.5)
   enzyme: methylenetetrahydrofolate dehydrogenase (NADP(+)), encoded by Zm00035ab100510, Zm00035ab215050, Zm00035ab367850
   follows step 1, 4
9. a (6S)-5-formyltetrahydrofolate + ATP => a 5,10-methenyltetrahydrofolate + ADP + phosphate (EC 6.3.3.2)
   enzyme: 5-formyltetrahydrofolate cyclo-ligase, encoded by Zm00035ab110680, Zm00035ab226670, Zm00035ab392870
   follows step 10
10. a 5,10-methenyltetrahydrofolate + H2O => a (6S)-5-formyltetrahydrofolate + H+
   no enzyme is linked to this step in the database
   follows step 8
11. a 5,10-methenyltetrahydrofolate + H2O <=> an N10-formyltetrahydrofolate + H+ (EC 3.5.4.9)
   enzyme: methenyltetrahydrofolate cyclohydrolase, encoded by Zm00035ab100510, Zm00035ab215050, Zm00035ab367850
   follows step 9, 8

Genes (25): Zm00035ab031350, Zm00035ab051250, Zm00035ab058130, Zm00035ab087150, Zm00035ab150570, Zm00035ab166130, Zm00035ab175450, Zm00035ab331060, Zm00035ab358300, Zm00035ab380120, Zm00035ab115750, Zm00035ab175050, Zm00035ab185150, Zm00035ab083840, Zm00035ab114670, Zm00035ab344340, Zm00035ab063430, Zm00035ab228730, Zm00035ab327330, Zm00035ab100510, Zm00035ab215050, Zm00035ab367850, Zm00035ab110680, Zm00035ab226670, Zm00035ab392870

This is the pathway folate transformations II

Identifier: PWY-3841
Pathway class: Folate Transformations
Evidence in the reference record: computational

Summary (from the reference record of this pathway):
General information: The formation of the formyl and methyl derivatives of tetrahydrofolate (vitamin B9) (tetrahydrofolate biosynthesis II) directly involved in or representing sidesteps of the biosynthesis of this vital cofactors [PMID 9190084] [PMID 10785666] is displayed in this pathway. Folates are involved in a wide range of key metabolic functions in plants [PMID 11960743] [PMID 12644692] mediating fluxes through C1-pathways with a high demand for methylated compounds such as secondary metabolites [PMID 11337394]. Plants prefer the polyglutamylated forms of folates (compare folate polyglutamylation, folate polyglutamylation II) since the turnover rate of those compounds is markedly increased [PMID 9190084] and meets the high demands for folates as observed in plants [PMID 11960743]. In addition the conjugated forms of folate facilitate the retention of the vitamin within the cell and its subcellular compartments [PMID 1916088]. The plant enzymes involved in this pathway, although essentially catalyzing the same steps, have been found to differ in many regards from their bacterial counterparts [PMID 9190084] [PMID 14745019] [PMID 15500462]. Special information: Folates are tripartite molecules and are made up of pterin, p-aminobenzoate (pPABA) and glutamate moieties. The one-carbon units are either attached to the N-5 of the pterin moietie, to the N-10 of the pPAPA moiety or are brigded in between those two (e.g. 5,10-methenyl or methylene-THF). The different forms of folates are jointly connected and easily convertible into each other through a tight network of reactions (folate transformations I). Most of the enzymes have been identified in plants but some of them such as the formyltetrahydrofolate deformylase, presumably involved in the mutual conversion of tetrahydrofolate and its 10-formyl derivative remain to be demonstrated. Among the many folates (6S)-5-formyl-tetrahydrofolate mono-L-glutamate is the most enigmatic compound involved in the folate biosynthesis. (6S)-5-formyl-tetrahydrofolate mono-L-glutamate is the only folate derivative that does not serve as a cofactor in the C1-metabolism, but it is the most frequent and stable form of folates found in plants [PMID 8480361]. Moreover, (6S)-5-formyl-tetrahydrofolate mono-L-glutamate is known to inhibit most of the folate dependent enzymes at physiological concentrations. The biological role of this compound is still poorly understood but it has been discussed as factor involved in the regulation of essential biosynthetic steps such as the formation of serine during photorespiration [PMID 15888445] [PMID 12207015]. The complete set of folate enzymes is only present in mitochondria. However, the recent discovery that folylpolyglutamate synthases are present in cytosol, mitochondria and plastids with each of them encoded by a different gene in Arabidopsis thaliana [PMID 11752472] points to the fact that at least parts of the pathway can be carried out independently in those compartments. Interestingly, the enzyme hydrolyzing the polyglutamylated folates (γ-glutamyl hydrolase) has been found to be an extracellular enzyme in plants [PMID 8912628]. Consequently, the transport and exact conversion of folates and their derivatives within the different cell compartments and their regulation pattern remains to be clarified before successfully attempting the endeavor to genetically engineer this pathway.
